L-histidine degradation into L-glutamate in Tistrella mobilis KA081020-065

Class: Amino-acid degradation. Proteins placed by automatic annotation (unreviewed entries).

Sub-pathway: N-formimidoyl-L-glutamate from L-histidine
Step 1 of 3: histidine ammonia-lyase (EC 4.3.1.3). Genes: hutH (TMO_2346, I3TN46)
  L-histidine = trans-urocanate + NH4(+) [RHEA:21232]
Step 2 of 3: urocanate hydratase (EC 4.2.1.49). Genes: hutU (TMO_2949, I3TPU9)
  4-imidazolone-5-propanoate = trans-urocanate + H2O [RHEA:13101]
Step 3 of 3: imidazolonepropionase (EC 3.5.2.7). Genes: hutI (TMO_2348, I3TN48)
  4-imidazolone-5-propanoate + H2O = N-formimidoyl-L-glutamate [RHEA:23660]
